GMP biosynthesis in Nitrospirillum amazonense

Class: Purine metabolism. Proteins placed by automatic annotation (unreviewed entries).

Sub-pathway: GMP from XMP (L-Gln route)
Step 1 of 1: GMP synthase (glutamine-hydrolyzing) (EC 6.3.5.2). Genes: guaA (FBZ88_10246, A0A560G9I4), guaA (FBZ90_1224, A0A560GNH0)
  XMP + L-glutamine + ATP + H2O = GMP + L-glutamate + AMP + diphosphate + 2 H(+) [RHEA:11680]
